Organism: Amborella trichopoda
Source: MapMan bin assignment (PLAZA 5.0)

Genes assigned to this bin (1):
- ATR0706G243

MapMan bin: Vesicle trafficking > post-Golgi trafficking > target membrane fusion > membrane fusion complexes > Qa-type SNARE components > SYP4-group component
Identifier: 22.3.5.1.1.4
Parent bin: Vesicle trafficking > post-Golgi trafficking > target membrane fusion > membrane fusion complexes > Qa-type SNARE components
